One subsystem of 2796361.3 (emmamglass/ProbioticsAndWomensHealth), a genome-scale metabolic model of Kingella bonacorsii: 4 reactions and 6 genes.
The model file names no subsystems; reactions are grouped by the subsystem or pathway that their identifiers have in BiGG, VMH, KEGG or MetaCyc, so a group may be only a fragment of its pathway.
Identifiers like koa:H3L93_00260 are KEGG genes, often of other species, which seem to stand in for this genome's matching genes.

1. 4-Carboxymuconolactone carboxy-lyase, EC 4.1.1.44
   4-Carboxymuconolactone + H+ => 3-oxoadipate-enol-lactone + CO2  (cytosol)
   Genes: koa:H3L93_00260 or sfo:Z042_26190 or parc:CI960_07510

2. 4-Carboxymethylbut-3-en-4-olide enol-lactonohydrolase, EC 3.1.1.24
   3-oxoadipate-enol-lactone + H2O <=> 3-Oxoadipate + H+  (cytosol)
   Genes: hpar:AL518_17510 or nek:CGZ77_06995

3. benzoate 1,2-dioxygenase, EC 1.14.12.10
   NADH + O2 + H+ + Benzoate => cis-1,2-dihydroxybenzoate + NAD  (cytosol)
   Genes: dtm:BJL86_1203

4. rxn03898, EC 1.14.12.10
   NADPH + O2 + H+ + Benzoate => NADP + cis-1,2-dihydroxybenzoate  (cytosol)
   Genes: dtm:BJL86_1203

Subsystem: Benzoate degradation